Solute transport > carrier-mediated transport
Oryza sativa Japonica Group, MapMan bin assignment (MapMan store resource 541)

Identifier: 24.2
Parent bin: Solute transport
Child terms with annotated genes: Solute transport > carrier-mediated transport > DMT superfamily (139); Solute transport > carrier-mediated transport > OPT family (28); Solute transport > carrier-mediated transport > ZIP family (17); Solute transport > carrier-mediated transport > VIT family (8); Solute transport > carrier-mediated transport > solute transporter (MTCC) (61); Solute transport > carrier-mediated transport > maltose transporter (MEX) (1); Solute transport > carrier-mediated transport > anion channel / anion:proton antiporter (CLC) (10); Solute transport > carrier-mediated transport > nucleoside transporter (ENT) (4); Solute transport > carrier-mediated transport > phosphate transporter (PHT2) (1); Solute transport > carrier-mediated transport > glycerate:glycolate transporter (PLGG1) (2); Solute transport > carrier-mediated transport > potassium/sodium cation transporter (HKT) (7); Solute transport > carrier-mediated transport > MFS superfamily (264); Solute transport > carrier-mediated transport > manganese/calcium cation transporter (BICAT) (5); Solute transport > carrier-mediated transport > fatty acid transporter (FAX) (3); Solute transport > carrier-mediated transport > MPC pyruvate carrier complex (5); Solute transport > carrier-mediated transport > plastidial nitrite transporter (NITR2) (1); Solute transport > carrier-mediated transport > plastidial iron permease (PIC1) (2); Solute transport > carrier-mediated transport > choline transporter (CHER/CTL1) (2); Solute transport > carrier-mediated transport > APC superfamily (155); Solute transport > carrier-mediated transport > MOP superfamily (56); Solute transport > carrier-mediated transport > BART superfamily (27); Solute transport > carrier-mediated transport > TOC superfamily (29); Solute transport > carrier-mediated transport > IT superfamily (14); Solute transport > carrier-mediated transport > CPA superfamily (29); Solute transport > carrier-mediated transport > CDF superfamily (27)

Solute transport > carrier-mediated transport > DMT superfamily (139):
- chrsy.fgenesh.mrna.32
- LOC107275755 (probable purine permease 11)
- LOC107275824 (WAT1-related protein At5g64700)
- LOC107275853 (WAT1-related protein At3g18200)
- LOC107275930 (GDP-mannose transporter GONST1)
- LOC107275943 (WAT1-related protein At1g21890)
- LOC107275954 (uncharacterized LOC107275954)
- LOC107276436 (WAT1-related protein At4g30420)
- LOC107276568 (glucose-6-phosphate/phosphate translocator 2, chloroplastic)
- LOC107276572 (glucose-6-phosphate/phosphate translocator 2, chloroplastic)
- LOC107276970 (WAT1-related protein At5g47470)
- LOC112936002 (probable magnesium transporter NIPA2)
- LOC4324489 (probable purine permease 4)
- LOC4324766 (probable magnesium transporter NIPA6)
- LOC4324996 (probable magnesium transporter NIPA4)
- LOC4325028 (CMP-sialic acid transporter 3-like)
- LOC4325183 (UDP-xylose transporter 3)
- LOC4325285 (probable purine permease 4)
- LOC4325409 (protein CLT1, chloroplastic)
- LOC4325526 (WAT1-related protein At5g64700)
- LOC4325527 (WAT1-related protein At5g64700)
- LOC4325528 (WAT1-related protein At5g64700)
- LOC4326073 (WAT1-related protein At3g18200)
- LOC4326365 (triose phosphate/phosphate translocator TPT, chloroplastic-like)
- LOC4326725 (WAT1-related protein At1g09380)
- LOC4326880 (WAT1-related protein At5g64700)
- LOC4327536 (WAT1-related protein At5g07050)
- LOC4327644 (phosphoenolpyruvate/phosphate translocator 3, chloroplastic-like)
- LOC4327682 (probable magnesium transporter NIPA9)
- LOC4328344 (GDP-mannose transporter GONST3)
- LOC4329484 (probable magnesium transporter NIPA8)
- LOC4329739 (UDP-N-acetylglucosamine transporter ROCK1)
- LOC4329914 (CMP-sialic acid transporter 5-like)
- LOC4329973 (UDP-N-acetylglucosamine transporter UGNT1)
- LOC4329977 (UDP-rhamnose/UDP-galactose transporter 5)
- LOC4330044 (UDP-xylose transporter 1)
- LOC4330368 (probable purine permease 11)
- LOC4330450 (WAT1-related protein At5g45370)
- LOC4330851 (WAT1-related protein At1g21890)
- LOC4331414 (UDP-galactose/UDP-glucose transporter 2)
- LOC4331629 (WAT1-related protein At2g39510)
- LOC4331883 (purine permease 3)
- LOC4331958 (protein CLT2, chloroplastic)
- LOC4332057 (GDP-mannose transporter GONST3)
- LOC4332478 (probable sugar phosphate/phosphate translocator At3g11320)
- LOC4333839 (probable sugar phosphate/phosphate translocator At1g48230)
- LOC4335601 (probable magnesium transporter NIPA2)
- LOC4335836 (WAT1-related protein At3g30340)
- LOC4335838 (WAT1-related protein At1g68170)
- LOC4336031 (WAT1-related protein At4g01440)
- LOC4336243 (CMP-sialic acid transporter 4-like)
- LOC4336803 (probable purine permease 11)
- LOC4336804 (probable purine permease 11)
- LOC4337195 (uncharacterized vacuolar membrane protein YML018C)
- LOC4337479 (WAT1-related protein At1g68170)
- LOC4337510 (UDP-galactose transporter 1)
- LOC4337564 (WAT1-related protein At5g64700)
- LOC4337618 (UDP-galactose/UDP-glucose transporter 5)
- LOC4337657 (probable sugar phosphate/phosphate translocator At3g11320)
- LOC4337925 (UDP-xylose transporter 3)
- LOC4337941 (phosphoenolpyruvate/phosphate translocator 3, chloroplastic-like)
- LOC4338116 (UDP-rhamnose/UDP-galactose transporter 6)
- LOC4338191 (triose phosphate/phosphate translocator TPT, chloroplastic-like)
- LOC4338343 (uncharacterized LOC4338343)
- LOC4338773 (WAT1-related protein At5g07050)
- LOC4338847 (probable magnesium transporter NIPA4)
- LOC4338878 (probable magnesium transporter NIPA6)
- LOC4338935 (uncharacterized LOC4338935)
- LOC4339187 (WAT1-related protein At5g07050)
- LOC4339191 (probable sugar phosphate/phosphate translocator At4g32390)
- LOC4339301 (probable magnesium transporter NIPA6)
- LOC4339571 (probable purine permease 4)
- LOC4339862 (WAT1-related protein At5g47470)
- LOC4339878 (WAT1-related protein At3g30340)
- LOC4339879 (WAT1-related protein At3g30340)
- LOC4340355 (UDP-galactose/UDP-glucose transporter 7)
- LOC4340455 (WAT1-related protein At1g21890)
- LOC4341132 (UDP-xylose transporter 1)
- LOC4341175 (CMP-sialic acid transporter 1-like)
- LOC4341421 (UDP-galactose/UDP-glucose transporter 3)
- LOC4341862 (uncharacterized vacuolar membrane protein YML018C)
- LOC4342024 (WAT1-related protein At3g45870)
- LOC4342074 (probable magnesium transporter NIPA6)
- LOC4343251 (WAT1-related protein At5g47470)
- LOC4343418 (glucose-6-phosphate/phosphate translocator 2, chloroplastic)
- LOC4343425 (WAT1-related protein At5g64700)
- LOC4343427 (WAT1-related protein At5g64700)
- LOC4343687 (CMP-sialic acid transporter 2-like)
- LOC4343722 (UDP-rhamnose/UDP-galactose transporter 2)
- LOC4344442 (UDP-galactose transporter 1)
- LOC4344457 (GDP-mannose transporter GONST1)
- LOC4344605 (probable sugar phosphate/phosphate translocator At3g14410)
- LOC4344834 (glucose-6-phosphate/phosphate translocator 2, chloroplastic)
- LOC4344918 (GDP-fucose transporter 1)
- LOC4345334 (phosphoenolpyruvate/phosphate translocator 2, chloroplastic-like)
- LOC4345517 (WAT1-related protein At5g64700)
- LOC4346184 (uncharacterized LOC4346184)
- LOC4346327 (protein WALLS ARE THIN 1)
- LOC4346653 (phosphoenolpyruvate/phosphate translocator 1, chloroplastic-like)
- LOC4347112 (WAT1-related protein At4g28040)
- LOC4347113 (WAT1-related protein At4g30420)
- LOC4347320 (purine permease 3)
- LOC4347321 (purine permease 3)
- LOC4347556 (uncharacterized LOC4347556)
- LOC4348252 (WAT1-related protein At1g44800)
- LOC4348257 (WAT1-related protein At5g64700)
- LOC4348283 (WAT1-related protein At4g08290)
- LOC4348916 (UDP-xylose transporter 1)
- LOC4348990 (WAT1-related protein At3g02690, chloroplastic)
- LOC4349727 (probable sugar phosphate/phosphate translocator At4g32390)
- LOC4349995 (probable magnesium transporter NIPA4)
- LOC4351444 (probable sugar phosphate/phosphate translocator At4g32390)
- LOC4351533 (UDP-rhamnose/UDP-galactose transporter 6)
- LOC4351535 (UDP-rhamnose/UDP-galactose transporter 4)
- LOC4352000 (WAT1-related protein At1g09380)
- LOC4352285 (ureide permease 2)
- LOC4352286 (ureide permease 2)
- LOC4352325 (protein CLT2, chloroplastic)
- LOC4352357 (WAT1-related protein At5g64700)
- LOC9266097 (probable purine permease 5)
- LOC9266247 (probable sugar phosphate/phosphate translocator At2g25520)
- LOC9267767 (probable purine permease 11)
- LOC9268305 (WAT1-related protein At5g64700)
- LOC9268677 (GDP-fucose transporter 1)
- LOC9269046 (protein WALLS ARE THIN 1)
- LOC9270384 (WAT1-related protein At5g64700)
- LOC9270697 (WAT1-related protein At4g30420)
- LOC9270724 (WAT1-related protein At4g01440)
- LOC9271373 (WAT1-related protein At1g09380)
- LOC_Os01g36590
- LOC_Os02g01326
- LOC_Os05g01580
- LOC_Os05g28930
- LOC_Os07g34320
- LOC_Os07g34340
- LOC_Os10g34490
- LOC_Os11g04140
- LOC_Os12g03920
- LOC_Os12g31890

Solute transport > carrier-mediated transport > OPT family (28):
- LOC107275370 (oligopeptide transporter 4)
- LOC4326360 (probable metal-nicotianamine transporter YSL1)
- LOC4327424 (probable metal-nicotianamine transporter YSL18)
- LOC4328077 (probable metal-nicotianamine transporter YSL7)
- LOC4328078 (probable metal-nicotianamine transporter YSL8)
- LOC4330161 (metal-nicotianamine transporter YSL2-like)
- LOC4334129 (oligopeptide transporter 3)
- LOC4335676 (probable metal-nicotianamine transporter YSL6)
- LOC4335677 (probable metal-nicotianamine transporter YSL5)
- LOC4336441 (probable metal-nicotianamine transporter YSL13)
- LOC4336442 (probable metal-nicotianamine transporter YSL12)
- LOC4336445 (probable metal-nicotianamine transporter YSL11)
- LOC4336545 (probable metal-nicotianamine transporter YSL9)
- LOC4336546 (probable metal-nicotianamine transporter YSL16)
- LOC4336844 (oligopeptide transporter 4)
- LOC4337382 (probable metal-nicotianamine transporter YSL10)
- LOC4338223 (probable metal-nicotianamine transporter YSL3)
- LOC4338224 (probable metal-nicotianamine transporter YSL4)
- LOC4339962 (oligopeptide transporter 7)
- LOC4339963 (oligopeptide transporter 7)
- LOC4339979 (oligopeptide transporter 7)
- LOC4345163 (probable metal-nicotianamine transporter YSL17)
- LOC4345909 (oligopeptide transporter 5)
- LOC9267947 (probable metal-nicotianamine transporter YSL14)
- LOC9268232 (iron-phytosiderophore transporter YSL15-like)
- LOC9268661 (oligopeptide transporter 4)
- LOC9269293 (oligopeptide transporter 1)
- LOC_Os02g46860

Solute transport > carrier-mediated transport > ZIP family (17):
- LOC4326394 (zinc transporter 1-like)
- LOC4333098 (zinc transporter 2-like)
- LOC4333667 (fe(2+) transport protein 2-like)
- LOC4333669 (fe(2+) transport protein 1-like)
- LOC4336971 (zinc transporter 3-like)
- LOC4337908 (zinc transporter 6-like)
- LOC4338051 (zinc transporter 7-like)
- LOC4338391 (putative zinc transporter At3g08650)
- LOC4339080 (zinc transporter 9-like)
- LOC4339082 (zinc transporter 5-like)
- LOC4342782 (zinc transporter 8-like)
- LOC4344407 (zinc transporter ZTP29)
- LOC4344937 (zinc transporter 4-like)
- LOC4345792 (IAA-alanine resistance protein 1)
- LOC9271816 (zinc transporter 10)
- LOC_Os02g10230
- LOC_Os08g42150

Solute transport > carrier-mediated transport > VIT family (8):
- LOC4336075 (vacuolar iron transporter 1.1-like)
- LOC4346978 (vacuolar iron transporter 1.2-like)
- LOC_Os08g05720
- LOC4336526 (vacuolar iron transporter homolog 2-like)
- LOC_Os11g06310
- LOC4337475 (vacuolar iron transporter homolog 5-like)
- LOC4330135 (vacuolar iron transporter homolog 1-like)
- LOC4339849 (membrane protein of ER body-like protein)

Solute transport > carrier-mediated transport > solute transporter (MTCC) (61):
LOC4324463, LOC4325457, LOC4326209, LOC4326348, LOC4326732, LOC4326735, LOC4326831, LOC4326984, LOC4327687, LOC4327818, LOC4328650, LOC4328656, LOC4328774, LOC4328781, LOC4330240, LOC4330539, LOC4330845, LOC4331797, LOC4331904, LOC4332049, LOC4332333, LOC4332347, LOC4332367, LOC4332510, LOC4332542,
LOC4334018, LOC4334148, LOC4335983, LOC4335985, LOC4336461, LOC4337945, LOC4338082, LOC4338353, LOC4338524, LOC4338540, LOC4338691, LOC4339755, LOC4340459, LOC4341460, LOC4341470, LOC4342959, LOC4345459, LOC4345841, LOC4346061, LOC4347193, LOC4347248, LOC4347309, LOC4347459, LOC4347528, LOC4347806,
LOC4348556, LOC4349540, LOC4350398, LOC4351065, LOC4351228, LOC4351248, LOC4352409, LOC9266735, LOC9267032, LOC9270318, LOC_Os10g42299

Solute transport > carrier-mediated transport > maltose transporter (MEX) (1):
LOC4336889

Solute transport > carrier-mediated transport > anion channel / anion:proton antiporter (CLC) (10):
LOC4329678, LOC4345939, LOC4345218, LOC4333804, LOC9267520, LOC4330553, LOC4352132, LOC9267257, LOC4337190, chrsy.fgenesh.mrna.37

Solute transport > carrier-mediated transport > nucleoside transporter (ENT) (4):
- LOC4344923 (equilibrative nucleotide transporter 1)
- LOC4343573 (equilibrative nucleotide transporter 3)
- LOC4343574 (equilibrative nucleotide transporter 3)
- LOC4343575 (equilibrative nucleotide transporter 3-like)

Solute transport > carrier-mediated transport > phosphate transporter (PHT2) (1):
LOC4329844

Solute transport > carrier-mediated transport > glycerate:glycolate transporter (PLGG1) (2):
- LOC4349509 (plastidal glycolate/glycerate translocator 1, chloroplastic)
- LOC4324032 (plastidal glycolate/glycerate translocator 1, chloroplastic)

Solute transport > carrier-mediated transport > potassium/sodium cation transporter (HKT) (7):
HKT2;4, HKT1;4, HKT2;3, HKT1;1, LOC4327757, HKT1;3, HKT2;1

Solute transport > carrier-mediated transport > MFS superfamily (264):
LOC107275292, LOC107275645, LOC107275647, LOC107275739, LOC107275888, LOC107276138, LOC107276164, LOC107276270, LOC107276316, LOC107276535, LOC107276655, LOC107276672, LOC107276699, LOC107276738, LOC107276819, LOC107276905, LOC107277034, LOC107277478, LOC107277983, LOC107277989, LOC107278554, LOC112935994, LOC112937603, LOC136351202, LOC136356407,
LOC4324003, LOC4324187, LOC4324249, LOC4324322, LOC4324386, LOC4324568, LOC4324944, LOC4324947, LOC4325014, LOC4325015, LOC4325456, LOC4325804, LOC4325928, LOC4326342, LOC4326343, LOC4326444, LOC4326904, LOC4327021, LOC4327022, LOC4327585, LOC4327703, LOC4328051, LOC4328052, LOC4328379, LOC4328685,
LOC4328798, LOC4328999, LOC4329741, LOC4329742, LOC4329743, LOC4329756, LOC4330176, LOC4330257, LOC4330310, LOC4330372, LOC4330421, LOC4330525, LOC4331221, LOC4331286, LOC4331389, LOC4331542, LOC4331559, LOC4331634, LOC4331635, LOC4331637, LOC4331775, LOC4331945, LOC4331946, LOC4332079, LOC4332182,
LOC4332183, LOC4332900, LOC4332901, LOC4333366, LOC4333528, LOC4334410, LOC4334447, LOC4334522, LOC4334618, LOC4334908, LOC4335113, LOC4335115, LOC4335116, LOC4335666, LOC4335932, LOC4336011, LOC4336012, LOC4336013, LOC4336015, LOC4336017, LOC4336248, LOC4336249, LOC4336250, LOC4336298, LOC4336318,
LOC4336377, LOC4336451, LOC4336476, LOC4336618, LOC4336724, LOC4336851, LOC4336852, LOC4336854, LOC4337103, LOC4337285, LOC4337417, LOC4337418, LOC4337504, LOC4338457, LOC4338671, LOC4338777, LOC4338778, LOC4338779, LOC4338880, LOC4338881, LOC4339096, LOC4339644, LOC4339710, LOC4339994, LOC4340073,
LOC4340300, LOC4340305, LOC4340347, LOC4340618, LOC4340701, LOC4340904, LOC4341302, LOC4341378, LOC4342006, LOC4342007, LOC4342198, LOC4342334, LOC4342413, LOC4342602, LOC4342689, LOC4342701, LOC4343051, LOC4343590, LOC4343600, LOC4343602, LOC4343603, LOC4343669, LOC4343728, LOC4343729, LOC4343841,
LOC4344504, LOC4344690, LOC4344694, LOC4344808, LOC4345544, LOC4346138, LOC4346342, LOC4346567, LOC4346891, LOC4346892, LOC4347061, LOC4347097, LOC4347702, LOC4347844, LOC4347964, LOC4347965, LOC4347968, LOC4347971, LOC4348111, LOC4348440, LOC4348473, LOC4348577, LOC4348740, LOC4348741, LOC4348864,
LOC4348866, LOC4349134, LOC4349251, LOC4349339, LOC4349384, LOC4349512, LOC4349516, LOC4349517, LOC4349562, LOC4349705, LOC4349708, LOC4349712, LOC4349793, LOC4350145, LOC4350283, LOC4350285, LOC4350505, LOC4350836, LOC4350983, LOC4351424, LOC4351426, LOC4351427, LOC4351831, LOC4352225, LOC4352329,
LOC4352335, LOC4352522, LOC4352902, LOC4352905, LOC4352906, LOC4352914, LOC9266436, LOC9266530, LOC9266772, LOC9267261, LOC9267349, LOC9267831, LOC9268091, LOC9268870, LOC9269916, LOC9270036, LOC9270493, LOC9271131, LOC9271195, LOC9271316, LOC9271317, LOC9271385, LOC9271394, LOC9271734, LOC9272029,
LOC9272544, LOC9272592, LOC_Os01g10240, LOC_Os01g28980, LOC_Os01g65120, LOC_Os01g65140, LOC_Os02g31980, LOC_Os02g39750, LOC_Os02g52060, LOC_Os02g58530, LOC_Os03g17770, LOC_Os04g34640, LOC_Os04g38010, LOC_Os05g27050, LOC_Os06g21900, LOC_Os06g21930, LOC_Os07g01070, LOC_Os07g03910, LOC_Os07g08300, LOC_Os07g21960, LOC_Os08g20190, LOC_Os08g31960, LOC_Os08g41590, LOC_Os09g16150, LOC_Os09g20510,
LOC_Os11g04020, LOC_Os11g41870, LOC_Os12g03830, LOC_Os12g03950, LOC_Os12g13790, LOC_Os12g15600, LOC_Os12g44060, PHT4;1, PHT4;2, PHT4;3, PHT4;4, PHT4;5, PHT4;6, PHT4;7

Solute transport > carrier-mediated transport > manganese/calcium cation transporter (BICAT) (5):
- LOC4345649 (GDT1-like protein 5)
- LOC4346111 (GDT1-like protein 4)
- LOC4350494 (GDT1-like protein 3)
- LOC4350683 (GDT1-like protein 2, chloroplastic)
- LOC9272318 (GDT1-like protein 1, chloroplastic)

Solute transport > carrier-mediated transport > fatty acid transporter (FAX) (3):
LOC4333338, LOC4337241, LOC4333277

Solute transport > carrier-mediated transport > MPC pyruvate carrier complex (5):
LOC4346901, LOC4343558, LOC4345559, LOC4345333, LOC4343123

Solute transport > carrier-mediated transport > plastidial nitrite transporter (NITR2) (1):
- LOC4333744 (uncharacterized LOC4333744)

Solute transport > carrier-mediated transport > plastidial iron permease (PIC1) (2):
- LOC4328550 (protein TIC 21, chloroplastic)
- LOC4341611 (protein TIC 21, chloroplastic)

Solute transport > carrier-mediated transport > choline transporter (CHER/CTL1) (2):
- LOC4337431 (choline transporter protein 1)
- LOC4337433 (choline transporter protein 1)

Solute transport > carrier-mediated transport > APC superfamily (155):
LOC4342775, LOC4349885, LOC4351717, LOC4325919, LOC4336950, LOC4331934, LOC4333602, LOC4352640, LOC4343344, LOC4342752, LOC4330433, LOC4329489, LOC4348708, LOC107276054, LOC4350385, LOC4344419, LOC_Os03g25869, LOC4333298, LOC4341591, LOC4326793, LOC4345528, LOC4349989, LOC_Os07g47350, LOC4338844, LOC4333307,
LOC4348107, LOC4341287, LOC4327515, LOC4341285, LOC4346932, LOC4340560, LOC4349520, LOC4326066, LOC4333296, LOC4342166, LOC4351675, LOC4336684, LOC4340095, LOC9266924, LOC4324758, LOC4324749, LOC4330252, LOC4335899, LOC4324220, LOC4330689, LOC4327987, LOC4340724, LOC_Os03g14915, LOC4325823, LOC4343268,
LOC4330966, LOC4340559, LOC4345999, LOC4352546, LOC9269491, LOC9268868, LOC4328200, LOC107275597, LOC4340561, LOC4345399, LOC4349818, LOC4325538, LOC4336049, LOC107276021, LOC4341225, LOC4351676, LOC4323905, LOC_Os03g25840, LOC4345589, LOC4325616, LOC4335729, LOC4334620, LOC4328577, LOC4332229, LOC4344288,
LOC4348651, LOC4346706, LOC4330195, LOC4346918, LOC4325824, LOC4336065, LOC4348621, LOC107275818, LOC4352779, LOC4331932, LOC4344567, LOC4336979, LOC4337277, LOC4345789, LOC4336122, LOC4324697, LOC4330564, LOC9271735, LOC4324989, LOC4325959, LOC9267339, LOC4325094, LOC4324486, LOC4326820, LOC4342862,
LOC4331937, LOC4342859, LOC4347211, LOC4351877, LOC4330614, LOC4329486, LOC4331703, LOC4346475, LOC4327977, LOC4334572, LOC_Os08g41370, LOC_Os04g38660, LOC4352634, LOC4333560, LOC4326627, LOC4333545, LOC4332012, LOC4339758, LOC4330594, LOC4340751, LOC4337963, LOC9269115, LOC4324999, LOC4330274, LOC4347862,
LOC4351718, LOC4341650, LOC4352828, LOC4332954, LOC4333795, LOC4337235, LOC4338948, LOC4336552, LOC4325958, LOC4325737, LOC4344191, LOC4325822, LOC4326945, LOC4352600, LOC_Os05g33450, LOC4352654, LOC_Os06g42030, LOC4336662, LOC9270408, LOC4331935, LOC4338446, LOC4341805, LOC4324757, LOC107275800, LOC107275890,
LOC4342343, LOC4352231, LOC4336246, LOC4325092, LOC4345272

Solute transport > carrier-mediated transport > MOP superfamily (56):
- LOC4349662 (protein DETOXIFICATION 21)
- LOC4335602 (protein DETOXIFICATION 16)
- LOC4351384 (protein DETOXIFICATION 21)
- LOC4347324 (protein DETOXIFICATION 27)
- LOC4345846 (protein DETOXIFICATION 27)
- LOC4341096 (protein DETOXIFICATION 16)
- LOC4333501 (protein DETOXIFICATION 29)
- LOC_Os11g03500
- LOC4342209 (protein DETOXIFICATION 18)
- LOC4348369 (protein DETOXIFICATION 16)
- LOC4331884 (protein DETOXIFICATION 27)
- LOC107276484 (protein DETOXIFICATION 55)
- LOC4352793 (protein DETOXIFICATION 41)
- LOC9270974 (protein DETOXIFICATION 16)
- LOC4342011 (protein DETOXIFICATION 16)
- LOC4333288 (protein DETOXIFICATION 40)
- LOC4348245 (protein DETOXIFICATION 29)
- LOC107276262 (protein DETOXIFICATION 51)
- LOC9271191 (protein DETOXIFICATION 16)
- LOC4346253 (protein DETOXIFICATION 33)
- LOC4334722 (protein DETOXIFICATION 54)
- LOC4333291 (protein DETOXIFICATION 40)
- LOC4351269 (protein DETOXIFICATION 44, chloroplastic-like)
- LOC4349644 (protein DETOXIFICATION 21)
- LOC4351382 (protein DETOXIFICATION 21)
- LOC4333287 (protein DETOXIFICATION 40)
- LOC_Os10g37920
- LOC4343254 (uncharacterized LOC4343254)
- LOC4336717 (protein DETOXIFICATION 49)
- LOC4348368 (protein DETOXIFICATION 16)
- LOC4331178 (protein DETOXIFICATION 35)
- LOC4333289 (protein DETOXIFICATION 40)
- LOC9271665 (protein DETOXIFICATION 45, chloroplastic)
- LOC_Os12g06050
- LOC4341095 (protein DETOXIFICATION 16)
- LOC4343383 (protein DETOXIFICATION 40)
- LOC4347624 (protein DETOXIFICATION 49)
- LOC4332069 (protein DETOXIFICATION 42)
- LOC107276046 (protein DETOXIFICATION 16)
- LOC4334854 (protein DETOXIFICATION 56)
- LOC4324490 (protein DETOXIFICATION 12)
- LOC4325491 (protein DETOXIFICATION 33)
- LOC4341093 (protein DETOXIFICATION 16)
- LOC4324144 (protein DETOXIFICATION 12)
- LOC_Os12g03230
- LOC9270049 (protein DETOXIFICATION 48)
- LOC4343318 (protein DETOXIFICATION 19)
- LOC9269996 (protein DETOXIFICATION 14)
- LOC107275911 (protein DETOXIFICATION 42)
- LOC_Os05g33910
- LOC4347774 (protein DETOXIFICATION 45, chloroplastic)
- LOC9271721 (protein DETOXIFICATION 49)
- LOC4346338 (protein DETOXIFICATION 34)
- LOC4328128 (protein DETOXIFICATION 46, chloroplastic)
- LOC4348274 (protein DETOXIFICATION 42)
- LOC4330303 (protein DETOXIFICATION 49)

Solute transport > carrier-mediated transport > BART superfamily (27):
- LOC107277804 (probable auxin efflux carrier component 5a)
- LOC4324368 (probable auxin efflux carrier component 5a)
- LOC4325577 (probable auxin efflux carrier component 8)
- LOC4325917 (probable sodium/metabolite cotransporter BASS2, chloroplastic)
- LOC4326565 (auxin efflux carrier component 3a-like)
- LOC4327495 (protein PIN-LIKES 6)
- LOC4327533 (probable auxin efflux carrier component 9)
- LOC4329356 (probable sodium/metabolite cotransporter BASS3, chloroplastic)
- LOC4329548 (probable sodium/metabolite cotransporter BASS4, chloroplastic)
- LOC4335634 (probable sodium/metabolite cotransporter BASS1, chloroplastic)
- LOC4339130 (protein PIN-LIKES 6)
- LOC4340580 (probable auxin efflux carrier component 1c)
- LOC4341736 (auxin efflux carrier component 2-like)
- LOC4342978 (protein PIN-LIKES 7)
- LOC4344852 (protein PIN-LIKES 2)
- LOC4346116 (probable auxin efflux carrier component 5c)
- LOC4347506 (probable auxin efflux carrier component 5b)
- LOC4347609 (probable sodium/metabolite cotransporter BASS5, chloroplastic)
- LOC4347808 (protein PIN-LIKES 7)
- LOC4347809 (protein PIN-LIKES 7)
- LOC4349716 (probable auxin efflux carrier component 1b)
- LOC4351432 (probable auxin efflux carrier component 1d)
- LOC9270681 (probable auxin efflux carrier component 3b)
- LOC9271666 (sodium/pyruvate cotransporter BASS2, chloroplastic)
- LOC9272362 (protein PIN-LIKES 3)
- LOC_Os12g33060
- PIN1A (auxin efflux carrier component 1a-like)

Solute transport > carrier-mediated transport > TOC superfamily (29):
LOC107276631, LOC134336364, LOC4324213, LOC4324648, LOC4324848, LOC4326868, LOC4326923, LOC4327049, LOC4327050, LOC4329093, LOC4329464, LOC4331671, LOC4332795, LOC4332825, LOC4333970, LOC4338107, LOC4338851, LOC4339772, LOC4339930, LOC4345461, LOC4345471, LOC4346153, LOC4346797, LOC4350572, LOC4352201,
LOC_Os01g40960, LOC_Os09g08030, LOC_Os09g08270, LOC_Os09g08440

Solute transport > carrier-mediated transport > IT superfamily (14):
LOC4331090, LOC4331184, LOC4331328, LOC4331617, LOC4341088, LOC4345856, LOC4345968, LOC4346388, LOC4347332, LOC4347418, LOC4348760, LOC4349293, LOC4352342, LOC9270401

Solute transport > carrier-mediated transport > CPA superfamily (29):
LOC4331483, LOC4352807, LOC4352928, LOC4338277, LOC4351027, LOC4327491, LOC4352922, LOC4344217, LOC_Os12g01820, LOC9268831, LOC4339137, LOC9270824, LOC_Os01g73810, LOC4346626, LOC4349570, LOC9270263, LOC4331269, LOC4344527, LOC4347753, LOC9270505, LOC4352800, LOC4337441, LOC4337604, LOC4341306, LOC4351361,
LOC9267291, LOC9272586, LOC4337811, LOC4338641

Solute transport > carrier-mediated transport > CDF superfamily (27):
- LOC4339024 (metal tolerance protein 6)
- LOC4352835 (cation/calcium exchanger 1)
- LOC4337694 (metal tolerance protein 1-like)
- LOC4351058 (magnesium/proton exchanger 1-like)
- LOC4330894 (metal tolerance protein 3-like)
- LOC4324573 (vacuolar cation/proton exchanger 1a-like)
- LOC4332125 (metal tolerance protein 4-like)
- LOC4330140 (magnesium/proton exchanger 2-like)
- LOC9271552 (putative vacuolar cation/proton exchanger 4)
- LOC107276477 (cation/calcium exchanger 1)
- LOC4331825 (cation/calcium exchanger 4)
- LOC9269174 (metal tolerance protein C4)
- LOC4345598 (Metal tolerance protein 8)
- LOC4337242 (vacuolar cation/proton exchanger 3-like)
- LOC4339806 (vacuolar cation/proton exchanger 1b-like)
- LOC4331262 (metal tolerance protein C2)
- LOC4349770 (cation/calcium exchanger 5)
- LOC4325974 (metal tolerance protein 7-like)
- LOC4348706 (cation/calcium exchanger 1)
- LOC4332819 (metal tolerance protein 2)
- LOC4328874 (sodium/calcium exchanger NCL2-like)
- LOC_Os03g40320
- LOC_Os02g21009
- LOC4327371 (metal tolerance protein 5-like)
- LOC4333615 (cation/calcium exchanger 1)
- NCL1 (sodium/calcium exchanger NCL1-like)
- LOC4333044 (vacuolar cation/proton exchanger 2-like)
